Organism: Marinobacter maroccanus. Proteins placed by automatic annotation (unreviewed entries).

Sub-pathway: phenylpyruvate from prephenate
Step 1 of 1: prephenate dehydratase (EC 4.2.1.51); chorismate mutase (EC 5.4.99.5). Genes: KEHDKFFH_04040 (A0A2S5ZE78)
  prephenate + H(+) = 3-phenylpyruvate + CO2 + H2O [RHEA:21648]
  chorismate = prephenate [RHEA:13897]

Pathway: L-phenylalanine biosynthesis (amino-acid biosynthesis) in Marinobacter maroccanus.
